Rat-GEM: Pyrimidine metabolism
Organism: Rattus norvegicus
76 reactions and 63 genes.

1. 2-Deoxyguanosine 5-Triphosphate Pyrophosphohydrolase, EC 3.6.1.9
   dGTP + H2O => dGMP + H+ + PPi  (extracellular)
   Genes: Itpa
   Evidence: PMID 15652174, 16752921, 17095758

2. DTTP Nucleotidohydrolase, EC 3.6.1.39
   dTTP + H2O <=> dTDP + H+ + Pi  (extracellular)
   Genes: Entpd1 or Entpd3 or Entpd8
   Evidence: PMID 1320895, 6097526, 6297538

3. DTDP Diphosphohydrolase, EC 3.6.1.5
   dTDP + H2O <=> dTMP + H+ + Pi  (extracellular)
   Genes: Entpd1 or Entpd3 or Entpd8
   Evidence: PMID 15652174, 16752921, 17095758

4. (R)-3-Amino-2-methylpropanoate:pyruvate aminotransferase, EC 2.6.1.40
   2-methyl-3-oxopropanoate + alanine <=> D-3-amino-isobutanoate + pyruvate  (mitochondria)
   Genes: Agxt2
   Evidence: PMID 5773299

5. NADPH:oxidized-thioredoxin oxidoreductase, EC 1.8.1.9
   H+ + NADPH + oxidized thioredoxin => NADP+ + thioredoxin  (cytosol)
   Genes: Txnrd3 or Txnrd1
   Evidence: PMID 10462449, 11060283, 15110392

6. ATP:UMP phosphotransferase, EC 2.7.4.14, 2.7.4.4
   ADP + UDP <=> ATP + UMP  (cytosol)
   Genes: Cmpk1
   Evidence: PMID 10462544, 11912132, 132087, 7581800, 8867780

7. uridine 5'-monophosphate phosphohydrolase, EC 3.1.3.5
   H2O + UMP => Pi + uridine  (cytosol)
   Genes: Nt5c2 or Nt5c1a or Nt5c3a or Nt5c or Nt5e or Nt5c3b or Nt5c1b or Nt5m

8. uridine/cytidine kinase (ITP), EC 2.7.1.48
   ITP + uridine => H+ + IDP + UMP  (cytosol)
   Genes: Uck1 or Uck2

9. uridine:phosphate alpha-D-ribosyltransferase, EC 2.4.2.3
   Pi + uridine <=> ribose-1-phosphate + uracil  (cytosol)
   Genes: Upp2 or Upp1
   Evidence: PMID 8339277

10. UMP:diphosphate phospho-alpha-D-ribosyltransferase, EC 2.4.2.9
   PRPP + uracil => PPi + UMP  (cytosol)
   Genes: Uprt

11. 5,6-Dihydrouracil:NADP+ oxidoreductase, EC 1.3.1.2
   5,6-Dihydrouracil + NADP+ <=> H+ + NADPH + uracil  (cytosol)
   Genes: Dpyd
   Evidence: PMID 15450176, 8429016

12. uracil hydro-lyase (adding D-ribose 5-phosphate, EC 4.2.1.70
   H2O + pseudouridine-5-phosphate <=> ribose-5-phosphate + uracil  (cytosol)
   Genes: Rpusd4

13. ATP:uridine 5'-phosphotransferase, EC 2.7.1.48
   ATP + uridine => ADP + H+ + UMP  (cytosol)
   Genes: Uck1 or Uck2 or Uckl1
   Evidence: PMID 11306702, 9923963

14. uridine/cytidine kinase (dUTP), EC 2.7.1.48
   dUTP + uridine => dUDP + H+ + UMP  (cytosol)
   Genes: Uck1 or Uck2 or Uckl1
   Evidence: PMID 11306702, 11494055, 64250, 9923963

15. ATP:dUDP phosphotransferase, EC 2.7.4.6
   ADP + dUTP <=> ATP + dUDP  (cytosol)
   Genes: Nme3 or Nme4 or Nme7 or Nme6 or Nme1 or Nme2
   Evidence: PMID 132087

16. ATP:CDP phosphotransferase, EC 2.7.4.6
   ADP + CTP <=> ATP + CDP  (mitochondria)
   Genes: Nme3 or Nme4 or Nme6 or Nme1 or Nme2
   Evidence: PMID 132087

17. HCO3-:L-glutamine amido-ligase (ADP-forming, carbamate-phosphorylating), EC 6.3.5.5
   2 ATP + glutamine + H2O + HCO3- => 2 ADP + carbamoyl-phosphate + glutamate + 2 H+ + Pi  (cytosol)
   Genes: Cad
   Evidence: PMID 2472341, 29209, 8089153

18. carbamoyl-phosphate:L-aspartate carbamoyltransferase, EC 2.1.3.2
   H+ + N-carbamoyl-L-aspartate + Pi <=> aspartate + carbamoyl-phosphate  (cytosol)
   Genes: Cad
   Evidence: PMID 13319326, 29209

19. UDP phosphohydrolase, EC 3.6.1.5, 3.6.1.6
   H2O + UDP => H+ + Pi + UMP  (endoplasmic reticulum)
   Genes: Entpd2 or Entpd1 or Entpd3 or Cant1 or Entpd5 or Entpd8 or Entpd4 or Entpd6
   Evidence: PMID 10858452

20. UDP phosphohydrolase, EC 3.6.1.5, 3.6.1.6
   H2O + UDP => H+ + Pi + UMP  (extracellular)
   Genes: Entpd2 or Entpd1 or Entpd3 or Cant1 or Entpd5 or Entpd8 or Entpd4 or Entpd6
   Evidence: PMID 10858452

21. UDP-glucose glucophosphohydrolase, EC 3.6.1.8, 3.6.1.9, 3.6.1.45
   H2O + UDP-glucose => glucose-1-phosphate + 2 H+ + UMP  (cytosol)
   Genes: Nudt14 or Enpp1
   Evidence: PMID 11579996, 11946484, 12429023, 12846830, 1315502, 2822037, 2848456, 3001038, 4403504, 7532398, 7860751, 8001561

22. cytidine-5'-monophosphate phosphohydrolase, EC 3.1.3.5
   CMP + H2O => cytidine + Pi  (cytosol)
   Genes: Acp3 or Nt5c2 or Nt5c1a or Nt5c3a or Nt5e or Nt5c3b or Nt5c1b
   Evidence: PMID 7479738

23. GTP:cytidine 5'-phosphotransferase, EC 2.7.1.-
   cytidine + GTP => CMP + GDP + H+  (cytosol)

24. Cytidine aminohydrolase, EC 3.5.4.5
   cytidine + H2O => NH3 + uridine  (cytosol)
   Genes: Aicda or Cda or Apobec4
   Evidence: PMID 17066440, 17560270, 17640070, 17672864, 18306229

25. uridine/cytidine kinase (cytidine), EC 2.7.1.48
   cytidine + dUTP => CMP + dUDP + H+  (cytosol)
   Genes: Uck2 or Uckl1
   Evidence: PMID 11306702, 9923963

26. cytidine-5'-monophosphate phosphohydrolase, EC 3.1.3.5
   CMP + H2O => cytidine + Pi  (extracellular)
   Genes: Acp3 or Nt5c2 or Nt5c1a or Nt5c3a or Nt5e or Nt5c3b or Rbak or Nt5c1b
   Evidence: PMID 7479738

27. CTP phosphohydrolase, EC 3.6.1.5
   CTP + H2O => CDP + H+ + Pi  (extracellular)
   Genes: Entpd1 or Entpd3 or Entpd8
   Evidence: PMID 15652174, 16752921, 17095758

28. CDP phosphohydrolase, EC 3.6.1.5
   CDP + H2O => CMP + H+ + Pi  (extracellular)
   Genes: Entpd1 or Entpd3 or Entpd8
   Evidence: PMID 15652174, 16752921, 17095758

29. UTP:pyruvate 2-O-phosphotransferase, EC 2.7.1.40
   H+ + PEP + UDP => pyruvate + UTP  (cytosol)
   Genes: Pkm or Pklr
   Evidence: PMID 1009117, 7154942

30. pyruvate kinase (dTDP), EC 2.7.1.40
   dTDP + H+ + PEP <=> dTTP + pyruvate  (cytosol)
   Genes: Pkm or Pklr
   Evidence: PMID 8967971, 10585400

31. ATP:dTDP phosphotransferase, EC 2.7.4.6
   ADP + dTTP <=> ATP + dTDP  (cytosol)
   Genes: Nme3 or Nme4 or Nme7 or Nme6 or Nme1 or Nme2
   Evidence: PMID 132087

32. ATP:dTMP phosphotransferase, EC 2.7.4.12, 2.7.4.9
   ADP + dTDP <=> ATP + dTMP  (cytosol)
   Genes: Dtymk
   Evidence: PMID 8845311

33. thymidylate 5'-phosphohydrolase, EC 3.1.3.5, 3.1.3.35
   dTMP + H2O => Pi + thymidine  (cytosol)
   Genes: Acp3 or Nt5c2 or Nt5c1a or Nt5c3a or Nt5c or Nt5e or Nt5c3b or Rbak or Nt5c1b or Nt5m
   Evidence: PMID 14235544, 15262124, 15990964

34. thymidine:phosphate deoxy-alpha-D-ribosyltransferase, EC 2.4.2.1, 2.4.2.4
   2-deoxy-D-ribose-1-phosphate + thymine <=> Pi + thymidine  (cytosol)
   Genes: Tymp
   Evidence: PMID 15262124, 15990964

35. nucleoside-diphosphate kinase (dADP), EC 2.7.4.6
   dADP + dTTP <=> dATP + dTDP  (cytosol)
   Genes: Nme3 or Nme4 or Nme7 or Nme6 or Nme1 or Nme2
   Evidence: PMID 3026468

36. ATP:UDP phosphotransferase, EC 2.7.4.6
   ADP + UTP <=> ATP + UDP  (cytosol)
   Genes: Nme3 or Nme4 or Nme6 or Nme1 or Nme2
   Evidence: PMID 132087

37. UTP:ammonia ligase (ADP-forming), EC 6.3.4.2
   ATP + NH3 + UTP => ADP + CTP + H+ + Pi  (cytosol)
   Genes: Ctps2 or Ctps1
   Evidence: PMID 10064135, 7695960, 8365402, 932036

38. ATP:CDP phosphotransferase, EC 2.7.4.6
   ADP + CTP <=> ATP + CDP  (cytosol)
   Genes: Nme3 or Nme4 or Nme6 or Nme1 or Nme2
   Evidence: PMID 132087

39. UTP:L-glutamine amido-ligase (ADP-forming), EC 6.3.4.2
   ATP + glutamine + H2O + UTP => ADP + CTP + glutamate + 2 H+ + Pi  (cytosol)
   Genes: Ctps2 or Ctps1
   Evidence: PMID 16820675, 932036

40. uridine triphosphate pyrophosphohydrolase, EC 3.6.1.9
   H2O + UTP => H+ + PPi + UMP  (extracellular)
   Evidence: PMID 15652174, 16752921, 17095758

41. 5,6-Dihydrouracil amidohydrolase, EC 3.5.2.2
   5,6-Dihydrouracil + H2O => 3-ureidopropionate + H+  (cytosol)
   Genes: Dpys
   Evidence: PMID 2827580

42. 5,6-dihydrothymine:NAD+ oxidoreductase, EC 1.3.1.2
   H+ + NADH + thymine => dihydrothymine + NAD+  (cytosol)
   Genes: Dpyd
   Evidence: PMID 1260500, 8615641

43. (R)-5,6-dihydrothymine amidohydrolase, EC 3.5.2.2
   dihydrothymine + H2O => 3-ureidoisobutyrate + H+  (cytosol)
   Genes: Dpys
   Evidence: PMID 17065093

44. (R)-3-ureidoisobutyrate amidohydrolase, EC 3.5.1.6
   3-ureidoisobutyrate + H+ + H2O => CO2 + D-3-amino-isobutanoate + NH3  (cytosol)
   Genes: Upb1
   Evidence: PMID 10542323, 3678231, 11508704, 5773299

45. 5,6-dihydrothymine:NAD+ oxidoreductase, EC 1.3.1.2
   H+ + NADH + thymine => dihydrothymine + NAD+  (mitochondria)
   Genes: Dpyd
   Evidence: PMID 1260500, 8615641

46. 5,6-Dihydrothymine:NADP+ oxidoreductase, EC 1.3.1.2
   H+ + NADPH + thymine => dihydrothymine + NADP+  (cytosol)
   Genes: Dpyd
   Evidence: PMID 15450176

47. (S)-dihydroorotate:NAD+ oxidoreductase, EC 1.3.5.2, 1.3.1.14
   (S)-dihydroorotate + FMN <=> orotate + FMNH2  (cytosol)
   Genes: Dhodh
   Evidence: PMID 184741, 199900, 216313, 2540819, 3733756, 6186531, 7196415, 8925840, 9179295

48. Orotidine-5'-phosphate:diphosphate phospho-alpha-D-ribosyl-transferase, EC 2.4.2.10
   orotate + PRPP => orotidine-5-phosphate + PPi  (cytosol)
   Genes: Umps
   Evidence: PMID 6338005

49. orotidine-5'-phosphate carboxy-lyase (UMP-forming), EC 4.1.1.23
   H+ + orotidine-5-phosphate => CO2 + UMP  (cytosol)
   Genes: Umps
   Evidence: PMID 856170, 8631878, 9042911

50. (S)-dihydroorotate amidohydrolase, EC 3.5.2.3
   (S)-dihydroorotate + H2O <=> H+ + N-carbamoyl-L-aspartate  (cytosol)
   Genes: Cad
   Evidence: PMID 2903106, 4831620

51. ATP:dCDP phosphotransferase, EC 2.7.4.6
   ADP + dCTP <=> ATP + dCDP  (cytosol)
   Genes: Nme3 or Nme4 or Nme7 or Nme6 or Nme1 or Nme2
   Evidence: PMID 11768308, 2546816, 2832402

52. ATP:dCMP phosphotransferase, EC 2.7.4.14
   ADP + dCDP <=> ATP + dCMP  (cytosol)
   Genes: Cmpk1
   Evidence: PMID 10462544, 11912132

53. 2'-deoxycytidine 5'-monophosphate phosphohydrolase, EC 3.1.3.5
   dCMP + H2O => deoxycytidine + Pi  (cytosol)
   Genes: Acp3 or Nt5c2 or Nt5c1a or Nt5c3a or Nt5c or Nt5e or Nt5c3b or Rbak or Nt5c1b
   Evidence: PMID 11690631, 17405878, 6284244, 7999131

54. ATP:deoxycitidine 5'-phosphotransferase, EC 2.7.1.74
   ATP + deoxycytidine => ADP + dCMP + H+  (cytosol)
   Genes: Dck
   Evidence: PMID 12036920, 1657002, 213049, 8399394, 9342341, 9593124

55. deoxycytidine aminohydrolase, EC 3.5.4.5
   deoxycytidine + H2O => deoxyuridine + NH3  (cytosol)
   Genes: Aicda or Cda

56. thymidine kinase (deoxyuridine), EC 2.7.1.21
   deoxyuridine + dGTP => dGDP + dUMP + H+  (cytosol)
   Evidence: PMID 11812127

57. 2'-deoxyuridine 5'-monophosphate phosphohydrolase, EC 3.1.3.-
   dUMP + H2O => deoxyuridine + Pi  (cytosol)
   Genes: Nt5c or Nt5m

58. 5,10-Methylenetetrahydrofolate:dUMP C-methyltransferase, EC 2.1.1.45
   5,10-methylene-THF + dUMP => dihydrofolate + dTMP  (cytosol)
   Genes: Tyms
   Evidence: PMID 15375535, 15992031, 34155, 3567221, 8621617

59. dCTP aminohydrolase, EC 3.5.4.13
   dCTP + H2O => dUTP + NH3  (cytosol)

60. DUTP Diphosphatase
   dUTP + H2O => dUMP + H+ + PPi  (cytosol)

61. ATP:dUDP phosphotransferase, EC 2.7.4.6
   ATP + dUDP => ADP + dUTP  (mitochondria)
   Genes: Nme3 or Nme4 or Nme7 or Nme6 or Nme1 or Nme2
   Evidence: PMID 132087

62. dUTP nucleotidohydrolase, EC 3.6.1.23, 3.6.1.9
   dUTP + H2O => dUMP + H+ + PPi  (mitochondria)
   Genes: Dut
   Evidence: PMID 8631816

63. 2'-deoxyuridine 5'-triphosphate:oxydized-thioredoxin 2'-oxidoreductase, EC 1.17.4.1
   dUTP + H2O + oxidized thioredoxin <=> thioredoxin + UTP  (mitochondria)
   Genes: (Rrm2b and Txn2 and Rrm1 and Rrm2) or (Rrm2b and Txn1 and Rrm1 and Rrm2)
   Evidence: PMID 6997299, 8483833

64. 2'-deoxyadenosine 5'-diphosphate:oxidized-thioredoxin 2'-oxidoreductase, EC 1.17.4.1
   dADP + H2O + mitooxidized thioredoxin => ADP + mitothioredoxin  (mitochondria)
   Genes: (Rrm2b and Txn2 and Rrm1 and Rrm2) or (Rrm2b and Txn1 and Rrm1 and Rrm2)
   Evidence: PMID 5553404, 5671058

65. NADPH:oxidized-thioredoxin oxidoreductase, EC 1.8.1.9
   H+ + mitooxidized thioredoxin + NADPH => mitothioredoxin + NADP+  (mitochondria)
   Genes: Txnrd2 or Txnrd3 or Txnrd1
   Evidence: PMID 5553404, 5671058

66. nucleoside-diphosphate kinase (dADP), EC 2.7.4.6
   dADP + dTTP <=> dATP + dTDP  (mitochondria)
   Genes: Nme3 or Nme4 or Nme7 or Nme6 or Nme1 or Nme2
   Evidence: PMID 3026468

67. deoxythymidylate kinase (dADP), EC 2.7.4.9
   dADP + dTDP <=> dATP + dTMP  (mitochondria)
   Genes: Dtymk
   Evidence: PMID 8024690

68. thymidylate 5'-phosphohydrolase, EC 3.1.3.5, 3.1.3.35
   dTMP + H2O => Pi + thymidine  (mitochondria)
   Genes: Acp3 or Nt5c3a or Nt5c or Nt5e or Nt5c1b or Nt5m
   Evidence: PMID 14235544, 15262124, 15990964

69. DTMP Kinase in Mitochondria, EC 2.7.4.9
   ATP + dTMP => ADP + dTDP  (mitochondria)
   Genes: Dtymk
   Evidence: PMID 17403938

70. nucleoside-diphosphate kinase (dADP), EC 2.7.4.6
   dADP + dTTP <=> dATP + dTDP  (nucleus)
   Genes: Nme3 or Nme4 or Nme7 or Nme6 or Nme1 or Nme2
   Evidence: PMID 3026468

71. deoxythymidylate kinase (dADP), EC 2.7.4.9
   dADP + dTDP <=> dATP + dTMP  (nucleus)
   Genes: Dtymk
   Evidence: PMID 8024690

72. 2'-deoxyuridine 5'-triphosphate:oxydized-thioredoxin 2'-oxidoreductase, EC 1.17.4.1
   thioredoxin + UTP => dUTP + H2O + oxidized thioredoxin  (nucleus)
   Genes: (Rrm2b and Txn2 and Rrm1 and Rrm2) or (Rrm2b and Txn1 and Rrm1 and Rrm2)
   Evidence: PMID 6997299, 8483833

73. thymidine kinase (deoxyuridine), EC 2.7.1.21
   deoxyuridine + dGTP => dGDP + dUMP + H+  (mitochondria)
   Genes: Tk2
   Evidence: PMID 11812127

74. 2'-deoxyguanosine 5'-diphosphate:oxidized-thioredoxin 2'-oxidoreductase, EC 1.17.4.1
   dGDP + H2O + mitooxidized thioredoxin => GDP + mitothioredoxin  (mitochondria)
   Genes: (Rrm2b and Txn2 and Rrm1 and Rrm2) or (Rrm2b and Txn1 and Rrm1 and Rrm2)
   Evidence: PMID 5553404, 5671058

75. 2-deoxy-D-ribose-1-phosphate hydrolysis
   2-deoxy-D-ribose-1-phosphate + H2O => deoxyribose + Pi  (cytosol)

76. Cytosine aminohydrolase
   cytosine + H2O => NH3 + uracil  (cytosol)

Genes: Itpa, Entpd1, Entpd3, Entpd8, Agxt2, Txnrd3, Txnrd1, Uck1, Uck2, Nt5c2, Nt5c1a, Nt5c3a, Nt5c, Nt5e, Nt5c3b, Nt5c1b, Nt5m, Nme3, Nme4, Nme6, Nme1, Nme2, Cmpk1, Ctps2, Ctps1, Cad, Umps, Acp3, Rbak, Entpd2, Cant1, Entpd5, Entpd4, Entpd6, Nudt14, Enpp1, Pkm, Pklr, Uprt, Dpyd, Dpys, Tymp, Dck, Aicda, Cda, Dhodh, Upp2, Upp1, Apobec4, Nme7, Dtymk, Dut, Tyms, Uckl1, Upb1, Rrm2b, Txn2, Rrm1, Rrm2, Txn1, Txnrd2, Tk2, Rpusd4